# interleukin-2 signaling pathway

Organism: Mus musculus
Source: Rat Genome Database Pathway Ontology annotations
Evidence codes: ISO sequence orthology

Interleukin-2 is the prototypical member of the interleukin-2 family of cytokines. The signaling pathway initiated by Il-2 and the other family members activates the Jak-Stat intracellular cascade to regulate T cell, innate and adaptive immune responses.

Genes annotated directly: ISO from PID (54):
- Map2k1 (mitogen-activated protein kinase kinase 1)
- Mapk11 (mitogen-activated protein kinase 11)
- Irs2 (insulin receptor substrate 2)
- Irs1 (insulin receptor substrate 1)
- Prkce (protein kinase C, epsilon)
- Il2rb (interleukin 2 receptor, beta chain)
- Mapk8 (mitogen-activated protein kinase 8)
- Pik3ca (phosphatidylinositol-4,5-bisphosphate 3-kinase catalytic subunit alpha)
- Gab2 (growth factor receptor bound protein 2-associated protein 2)
- Socs2 (suppressor of cytokine signaling 2)
- Mapkapk2 (MAP kinase-activated protein kinase 2)
- Nras (Nras proto-oncogene, GTPase)
- Socs3 (suppressor of cytokine signaling 3)
- Raf1 (Raf1 proto-oncogene, serine/threonine kinase)
- Jun (Jun proto-oncogene, AP-1 transcription factor subunit)
- Socs1 (suppressor of cytokine signaling 1)
- Mapk9 (mitogen-activated protein kinase 9)
- Bcl2 (B cell leukemia/lymphoma 2)
- Jak1 (Janus kinase 1)
- Ifng (interferon gamma)
- Cdk2 (cyclin dependent kinase 2)
- Stat3 (signal transducer and activator of transcription 3)
- Stam2 (signal transducing adaptor molecule (SH3 domain and ITAM motif) 2)
- Lck (lck proto-oncogene, Src family tyrosine kinase)
- Map2k2 (mitogen-activated protein kinase kinase 2)
- Pik3r1 (phosphoinositide-3-kinase regulatory subunit 1)
- Il2rg (interleukin 2 receptor, gamma chain)
- Stat1 (signal transducer and activator of transcription 1)
- Ikzf3 (IKAROS family zinc finger 3)
- Stat5a (signal transducer and activator of transcription 5A)
- Grb2 (growth factor receptor bound protein 2)
- Hras (Hras proto-oncogene, GTPase)
- Fos (Fos proto-oncogene, AP-1 transcription factor subunit)
- Mapk14 (mitogen-activated protein kinase 14)
- Fyn (Fyn proto-oncogene, Src family tyrosine kinase)
- Myc (Myc proto-oncogene, bHLH transcription factor)
- Dok2 (docking protein 2)
- Ppp2r5d (protein phosphatase 2, regulatory subunit B', delta)
- Cish (cytokine inducible SH2-containing protein)
- Mapk1 (mitogen-activated protein kinase 1)
- Stat5b (signal transducer and activator of transcription 5B)
- Jak3 (Janus kinase 3)
- Shc1 (src homology 2 domain-containing transforming protein C1)
- Il2 (interleukin 2)
- Rasa1 (RAS p21 protein activator 1)
- Syk (spleen tyrosine kinase)
- Prkcb (protein kinase C, beta)
- Mapk3 (mitogen-activated protein kinase 3)
- Ptk2b (PTK2 protein tyrosine kinase 2 beta)
- Ptpn11 (protein tyrosine phosphatase, non-receptor type 11)
- Rhoa (ras homolog family member A)
- Stam (signal transducing adaptor molecule (SH3 domain and ITAM motif) 1)
- Sos1 (SOS Ras/Rac guanine nucleotide exchange factor 1)
- Il2ra (interleukin 2 receptor, alpha chain)

Identifier: PW:0000907
Parent terms: is a interleukin-2 family mediated signaling pathway
